Organism: Thermotomaculum hydrothermale AC55, genome GCF_016592575.1 (Acidobacteriota); 7 of 16 orthologous groups of one pathway present.

- RpoA, DNA-directed RNA polymerase, alpha subunit/40 kD subunit (COG0202): TTHT_RS06695 (WP_201327205.1, 328 aa)
- RpoB, DNA-directed RNA polymerase, beta subunit/140 kD subunit (COG0085): TTHT_RS06865 (WP_201327239.1, 1444 aa)
- RpoC, DNA-directed RNA polymerase, beta' subunit/160 kD subunit (COG0086): TTHT_RS06860 (WP_201327238.1, 1388 aa)
- RpoD, DNA-directed RNA polymerase, sigma subunit (sigma70/sigma32) (COG0568): TTHT_RS04850 (WP_201328911.1, 284 aa)
- RpoE, DNA-directed RNA polymerase specialized sigma subunit, sigma24 family (COG1595): TTHT_RS00055 (WP_201327998.1, 185 aa), TTHT_RS05215 (WP_201328978.1, 175 aa), TTHT_RS08015 (WP_201327454.1, 164 aa), TTHT_RS08250 (WP_201327498.1, 193 aa)
- RpoN, DNA-directed RNA polymerase specialized sigma subunit, sigma54 homolog (COG1508): TTHT_RS03480 (WP_201328649.1, 491 aa)
- RpoZ, DNA-directed RNA polymerase, subunit K/omega (COG1758): TTHT_RS05590 (WP_201326996.1, 87 aa)
Not found in this genome: RpoE (COG3343), RpoEps (COG5503), RpoF (COG1460), FliA (COG1191), RPB5 (COG2012), RPB7 (COG1095), RPB9 (COG1594), RPB11 (COG1761), RPC10 (COG1996)

Pathway or system: RNA polymerase.
